Organism: Lotus japonicus
Source: PlantRegMap (part 3 of 4)
Method: promoter scan with the factor's binding motif, no further support

Genes with the motif in their promoter, continued:
Lj1g3v4667910, Lj1g3v4667920, Lj1g3v4668090, Lj1g3v4668120, Lj1g3v4668140, Lj1g3v4668280, Lj1g3v4680340, Lj1g3v4680350, Lj1g3v4690380, Lj1g3v4690390, Lj1g3v4690410, Lj1g3v4690430, Lj1g3v4691720, Lj1g3v4692770, Lj1g3v4692900, Lj1g3v4692910, Lj1g3v4693230, Lj1g3v4693250, Lj1g3v4694330, Lj1g3v4694350, Lj1g3v4694360, Lj1g3v4694370, Lj1g3v4694390, Lj1g3v4694430, Lj1g3v4695490,
Lj1g3v4697630, Lj1g3v4715180, Lj1g3v4715200, Lj1g3v4727870, Lj1g3v4728930, Lj1g3v4729180, Lj1g3v4730360, Lj1g3v4752510, Lj1g3v4752620, Lj1g3v4752640, Lj1g3v4752650, Lj1g3v4752660, Lj1g3v4752770, Lj1g3v4752840, Lj1g3v4752890, Lj1g3v4752910, Lj1g3v4752990, Lj1g3v4753100, Lj1g3v4753110, Lj1g3v4753130, Lj1g3v4753140, Lj1g3v4753160, Lj1g3v4753230, Lj1g3v4753250, Lj1g3v4753330,
Lj1g3v4763500, Lj1g3v4763510, Lj1g3v4763540, Lj1g3v4763550, Lj1g3v4763780, Lj1g3v4763810, Lj1g3v4763820, Lj1g3v4763920, Lj1g3v4763930, Lj1g3v4763940, Lj1g3v4763950, Lj1g3v4763960, Lj1g3v4763990, Lj1g3v4764680, Lj1g3v4764720, Lj1g3v4765170, Lj1g3v4777340, Lj1g3v4779500, Lj1g3v4790640, Lj1g3v4790660, Lj1g3v4790680, Lj1g3v4790810, Lj1g3v4790850, Lj1g3v4790880, Lj1g3v4790900,
Lj1g3v4804120, Lj1g3v4804130, Lj1g3v4806350, Lj1g3v4806360, Lj1g3v4807600, Lj1g3v4807710, Lj1g3v4815440, Lj1g3v4830160, Lj1g3v4830280, Lj1g3v4830350, Lj1g3v4830450, Lj1g3v4830500, Lj1g3v4831700, Lj1g3v4851610, Lj1g3v4862700, Lj1g3v4863100, Lj1g3v4865550, Lj1g3v4875740, Lj1g3v4885850, Lj1g3v4895930, Lj1g3v4918560, Lj1g3v4918570, Lj1g3v4920030, Lj1g3v4931110, Lj1g3v4931120,
Lj1g3v4931130, Lj1g3v4931270, Lj1g3v4931400, Lj1g3v4931680, Lj1g3v4955050, Lj1g3v4955140, Lj1g3v4955170, Lj1g3v4955180, Lj1g3v4955200, Lj1g3v4955280, Lj1g3v4957830, Lj1g3v4959920, Lj1g3v4959940, Lj1g3v4982030, Lj1g3v4998350, Lj1g3v4998370, Lj1g3v4998400, Lj1g3v5020770, Lj1g3v5021020, Lj1g3v5033370, Lj1g3v5034450, Lj1g3v5034510, Lj1g3v5034530, Lj1g3v5034870, Lj1g3v5034920,
Lj1g3v5034940, Lj1g3v5035030, Lj1g3v5035070, Lj1g3v5060510, Lj1g3v5060810, Lj1g3v5062370, Lj1g3v5062430, Lj1g3v5062460, Lj1g3v5062470, Lj1g3v5062480, Lj1g3v5062500, Lj1g3v5062520, Lj1g3v5062570, Lj1g3v5062640, Lj1g3v5062710, Lj2g3v0000040, Lj2g3v0010340, Lj2g3v0025860, Lj2g3v0025890, Lj2g3v0025930, Lj2g3v0039080, Lj2g3v0039200, Lj2g3v0043660, Lj2g3v0044810, Lj2g3v0044950,
Lj2g3v0044980, Lj2g3v0063980, Lj2g3v0063990, Lj2g3v0076290, Lj2g3v0077680, Lj2g3v0088980, Lj2g3v0088990, Lj2g3v0091190, Lj2g3v0092570, Lj2g3v0093720, Lj2g3v0104770, Lj2g3v0104960, Lj2g3v0115040, Lj2g3v0136350, Lj2g3v0136380, Lj2g3v0136520, Lj2g3v0146570, Lj2g3v0146620, Lj2g3v0156850, Lj2g3v0156860, Lj2g3v0156870, Lj2g3v0167100, Lj2g3v0179300, Lj2g3v0191560, Lj2g3v0192050,
Lj2g3v0195430, Lj2g3v0205690, Lj2g3v0205740, Lj2g3v0205840, Lj2g3v0227020, Lj2g3v0251130, Lj2g3v0263890, Lj2g3v0263900, Lj2g3v0265430, Lj2g3v0276560, Lj2g3v0276580, Lj2g3v0276590, Lj2g3v0276660, Lj2g3v0276680, Lj2g3v0276740, Lj2g3v0276750, Lj2g3v0286820, Lj2g3v0286830, Lj2g3v0286960, Lj2g3v0286970, Lj2g3v0300180, Lj2g3v0301190, Lj2g3v0308650, Lj2g3v0343870, Lj2g3v0345080,
Lj2g3v0345090, Lj2g3v0345100, Lj2g3v0345110, Lj2g3v0345130, Lj2g3v0345140, Lj2g3v0360240, Lj2g3v0392960, Lj2g3v0402970, Lj2g3v0402980, Lj2g3v0402990, Lj2g3v0435560, Lj2g3v0436630, Lj2g3v0437640, Lj2g3v0438880, Lj2g3v0438990, Lj2g3v0483890, Lj2g3v0483900, Lj2g3v0484920, Lj2g3v0484930, Lj2g3v0509090, Lj2g3v0522190, Lj2g3v0523240, Lj2g3v0523390, Lj2g3v0523400, Lj2g3v0533560,
Lj2g3v0533640, Lj2g3v0536760, Lj2g3v0560040, Lj2g3v0561080, Lj2g3v0561160, Lj2g3v0561240, Lj2g3v0571380, Lj2g3v0571550, Lj2g3v0571610, Lj2g3v0592900, Lj2g3v0604210, Lj2g3v0604220, Lj2g3v0604270, Lj2g3v0604280, Lj2g3v0604360, Lj2g3v0604390, Lj2g3v0604400, Lj2g3v0609590, Lj2g3v0609770, Lj2g3v0620890, Lj2g3v0621050, Lj2g3v0621130, Lj2g3v0621140, Lj2g3v0621170, Lj2g3v0621180,
Lj2g3v0621190, Lj2g3v0621260, Lj2g3v0621340, Lj2g3v0621430, Lj2g3v0621490, Lj2g3v0621720, Lj2g3v0631880, Lj2g3v0632000, Lj2g3v0632170, Lj2g3v0632180, Lj2g3v0632190, Lj2g3v0632200, Lj2g3v0632220, Lj2g3v0632430, Lj2g3v0632550, Lj2g3v0632590, Lj2g3v0632600, Lj2g3v0632640, Lj2g3v0632660, Lj2g3v0634980, Lj2g3v0635200, Lj2g3v0635310, Lj2g3v0635340, Lj2g3v0635370, Lj2g3v0635460,
Lj2g3v0635470, Lj2g3v0635540, Lj2g3v0635600, Lj2g3v0635610, Lj2g3v0635850, Lj2g3v0635870, Lj2g3v0636000, Lj2g3v0636130, Lj2g3v0636210, Lj2g3v0636270, Lj2g3v0636290, Lj2g3v0636400, Lj2g3v0636410, Lj2g3v0636500, Lj2g3v0636650, Lj2g3v0636890, Lj2g3v0636910, Lj2g3v0636920, Lj2g3v0658110, Lj2g3v0658120, Lj2g3v0658160, Lj2g3v0658220, Lj2g3v0660300, Lj2g3v0661600, Lj2g3v0661630,
Lj2g3v0661640, Lj2g3v0661720, Lj2g3v0677970, Lj2g3v0690150, Lj2g3v0690170, Lj2g3v0694520, Lj2g3v0694710, Lj2g3v0704820, Lj2g3v0704960, Lj2g3v0714990, Lj2g3v0723230, Lj2g3v0723240, Lj2g3v0724280, Lj2g3v0727370, Lj2g3v0727380, Lj2g3v0738540, Lj2g3v0738550, Lj2g3v0740640, Lj2g3v0742030, Lj2g3v0742070, Lj2g3v0743230, Lj2g3v0743240, Lj2g3v0766380, Lj2g3v0766500, Lj2g3v0766510,
Lj2g3v0766620, Lj2g3v0776810, Lj2g3v0776840, Lj2g3v0776910, Lj2g3v0776940, Lj2g3v0777020, Lj2g3v0777240, Lj2g3v0777330, Lj2g3v0777390, Lj2g3v0777400, Lj2g3v0777420, Lj2g3v0778470, Lj2g3v0781600, Lj2g3v0783700, Lj2g3v0795740, Lj2g3v0795750, Lj2g3v0795770, Lj2g3v0798840, Lj2g3v0808880, Lj2g3v0812020, Lj2g3v0813120, Lj2g3v0813140, Lj2g3v0824630, Lj2g3v0854160, Lj2g3v0855270,
Lj2g3v0856490, Lj2g3v0856500, Lj2g3v0856600, Lj2g3v0911670, Lj2g3v0911790, Lj2g3v0912000, Lj2g3v0912020, Lj2g3v0914370, Lj2g3v0914760, Lj2g3v0915030, Lj2g3v0915040, Lj2g3v0915070, Lj2g3v0920500, Lj2g3v0932650, Lj2g3v0933960, Lj2g3v0960420, Lj2g3v0981460, Lj2g3v0981470, Lj2g3v0992540, Lj2g3v1012900, Lj2g3v1013060, Lj2g3v1013070, Lj2g3v1014130, Lj2g3v1014160, Lj2g3v1014210,
Lj2g3v1014220, Lj2g3v1014250, Lj2g3v1014260, Lj2g3v1014340, Lj2g3v1014370, Lj2g3v1014430, Lj2g3v1014480, Lj2g3v1022290, Lj2g3v1022300, Lj2g3v1022340, Lj2g3v1022490, Lj2g3v1022500, Lj2g3v1022670, Lj2g3v1022700, Lj2g3v1022760, Lj2g3v1024220, Lj2g3v1024230, Lj2g3v1024240, Lj2g3v1034420, Lj2g3v1034610, Lj2g3v1034750, Lj2g3v1068310, Lj2g3v1068480, Lj2g3v1068490, Lj2g3v1068830,
Lj2g3v1068960, Lj2g3v1069200, Lj2g3v1079590, Lj2g3v1080710, Lj2g3v1090800, Lj2g3v1090830, Lj2g3v1104010, Lj2g3v1106410, Lj2g3v1119550, Lj2g3v1141820, Lj2g3v1141890, Lj2g3v1141900, Lj2g3v1155430, Lj2g3v1155460, Lj2g3v1155570, Lj2g3v1168790, Lj2g3v1172460, Lj2g3v1172490, Lj2g3v1182680, Lj2g3v1182840, Lj2g3v1192900, Lj2g3v1193030, Lj2g3v1194210, Lj2g3v1196320, Lj2g3v1196330,
Lj2g3v1196510, Lj2g3v1196520, Lj2g3v1241120, Lj2g3v1241140, Lj2g3v1242250, Lj2g3v1242280, Lj2g3v1242300, Lj2g3v1252510, Lj2g3v1252720, Lj2g3v1252760, Lj2g3v1266120, Lj2g3v1277360, Lj2g3v1277370, Lj2g3v1277560, Lj2g3v1277580, Lj2g3v1277820, Lj2g3v1292130, Lj2g3v1292160, Lj2g3v1326360, Lj2g3v1326430, Lj2g3v1337630, Lj2g3v1338860, Lj2g3v1339010, Lj2g3v1349500, Lj2g3v1365990,
Lj2g3v1368180, Lj2g3v1368190, Lj2g3v1377640, Lj2g3v1389170, Lj2g3v1389300, Lj2g3v1402730, Lj2g3v1403800, Lj2g3v1404810, Lj2g3v1415060, Lj2g3v1438440, Lj2g3v1439550, Lj2g3v1453900, Lj2g3v1455070, Lj2g3v1455080, Lj2g3v1455190, Lj2g3v1467830, Lj2g3v1468000, Lj2g3v1468010, Lj2g3v1468070, Lj2g3v1468520, Lj2g3v1468620, Lj2g3v1469640, Lj2g3v1483010, Lj2g3v1499240, Lj2g3v1499300,
Lj2g3v1509530, Lj2g3v1510590, Lj2g3v1521950, Lj2g3v1533010, Lj2g3v1538410, Lj2g3v1549970, Lj2g3v1549990, Lj2g3v1550110, Lj2g3v1550180, Lj2g3v1550250, Lj2g3v1550300, Lj2g3v1550520, Lj2g3v1573020, Lj2g3v1574150, Lj2g3v1574160, Lj2g3v1574170, Lj2g3v1576460, Lj2g3v1587490, Lj2g3v1588500, Lj2g3v1588520, Lj2g3v1599670, Lj2g3v1599840, Lj2g3v1612050, Lj2g3v1612070, Lj2g3v1613160,
Lj2g3v1623170, Lj2g3v1643290, Lj2g3v1644350, Lj2g3v1644360, Lj2g3v1647670, Lj2g3v1647700, Lj2g3v1647710, Lj2g3v1647930, Lj2g3v1647940, Lj2g3v1659270, Lj2g3v1659280, Lj2g3v1659290, Lj2g3v1659300, Lj2g3v1659330, Lj2g3v1659340, Lj2g3v1659620, Lj2g3v1670780, Lj2g3v1670860, Lj2g3v1693150, Lj2g3v1705400, Lj2g3v1705420, Lj2g3v1705450, Lj2g3v1705460, Lj2g3v1705470, Lj2g3v1728760,
Lj2g3v1728790, Lj2g3v1729010, Lj2g3v1729110, Lj2g3v1731290, Lj2g3v1731300, Lj2g3v1734600, Lj2g3v1734610, Lj2g3v1757220, Lj2g3v1757230, Lj2g3v1757240, Lj2g3v1768560, Lj2g3v1801900, Lj2g3v1802020, Lj2g3v1802030, Lj2g3v1805140, Lj2g3v1816230, Lj2g3v1817270, Lj2g3v1828590, Lj2g3v1828700, Lj2g3v1834010, Lj2g3v1837150, Lj2g3v1877720, Lj2g3v1880820, Lj2g3v1880830, Lj2g3v1902100,
Lj2g3v1925750, Lj2g3v1966730, Lj2g3v1968200, Lj2g3v1968210, Lj2g3v1968240, Lj2g3v1968450, Lj2g3v1980720, Lj2g3v1984460, Lj2g3v1984670, Lj2g3v1984690, Lj2g3v1984770, Lj2g3v1984800, Lj2g3v1985020, Lj2g3v1985200, Lj2g3v1985210, Lj2g3v1985230, Lj2g3v1985240, Lj2g3v1985350, Lj2g3v1985360, Lj2g3v1986460, Lj2g3v1988870, Lj2g3v1989180, Lj2g3v1989200, Lj2g3v2001390, Lj2g3v2001410,
Lj2g3v2001420, Lj2g3v2001430, Lj2g3v2001460, Lj2g3v2001570, Lj2g3v2001770, Lj2g3v2001820, Lj2g3v2002100, Lj2g3v2002110, Lj2g3v2002180, Lj2g3v2002300, Lj2g3v2002490, Lj2g3v2002500, Lj2g3v2002510, Lj2g3v2002520, Lj2g3v2013130, Lj2g3v2013140, Lj2g3v2014150, Lj2g3v2016210, Lj2g3v2017280, Lj2g3v2017670, Lj2g3v2029950, Lj2g3v2083370, Lj2g3v2084400, Lj2g3v2085470, Lj2g3v2087650,
Lj2g3v2087770, Lj2g3v2087960, Lj2g3v2088150, Lj2g3v2088290, Lj2g3v2088370, Lj2g3v2088400, Lj2g3v2088410, Lj2g3v2100890, Lj2g3v2101940, Lj2g3v2103070, Lj2g3v2124620, Lj2g3v2124630, Lj2g3v2124920, Lj2g3v2125470, Lj2g3v2125600, Lj2g3v2135930, Lj2g3v2135990, Lj2g3v2147480, Lj2g3v2172960, Lj2g3v2173000, Lj2g3v2183180, Lj2g3v2183270, Lj2g3v2183280, Lj2g3v2223010, Lj2g3v2256380,
Lj2g3v2279580, Lj2g3v2293730, Lj2g3v2304810, Lj2g3v2314950, Lj2g3v2314980, Lj2g3v2351570, Lj2g3v2352610, Lj2g3v2364660, Lj2g3v2365770, Lj2g3v2376960, Lj2g3v2378040, Lj2g3v2378050, Lj2g3v2380090, Lj2g3v2380100, Lj2g3v2411420, Lj2g3v2414960, Lj2g3v2414980, Lj2g3v2416030, Lj2g3v2471490, Lj2g3v2472500, Lj2g3v2507820, Lj2g3v2507870, Lj2g3v2507880, Lj2g3v2507910, Lj2g3v2509020,
Lj2g3v2510030, Lj2g3v2537500, Lj2g3v2554850, Lj2g3v2557950, Lj2g3v2560010, Lj2g3v2572330, Lj2g3v2586510, Lj2g3v2586520, Lj2g3v2586670, Lj2g3v2612000, Lj2g3v2624100, Lj2g3v2659320, Lj2g3v2659330, Lj2g3v2659340, Lj2g3v2659350, Lj2g3v2661510, Lj2g3v2672890, Lj2g3v2704420, Lj2g3v2736620, Lj2g3v2793400, Lj2g3v2807710, Lj2g3v2843050, Lj2g3v2843060, Lj2g3v2843470, Lj2g3v2843560,
Lj2g3v2843570, Lj2g3v2843580, Lj2g3v2843720, Lj2g3v2844820, Lj2g3v2855930, Lj2g3v2855950, Lj2g3v2855960, Lj2g3v2856040, Lj2g3v2856070, Lj2g3v2866100, Lj2g3v2876150, Lj2g3v2877190, Lj2g3v2878260, Lj2g3v2878270, Lj2g3v2879480, Lj2g3v2879490, Lj2g3v2902520, Lj2g3v2904660, Lj2g3v2905000, Lj2g3v2973760, Lj2g3v2974850, Lj2g3v2974860, Lj2g3v2974870, Lj2g3v2984880, Lj2g3v2985980,
Lj2g3v3007400, Lj2g3v3019680, Lj2g3v3019690, Lj2g3v3021750, Lj2g3v3022850, Lj2g3v3022880, Lj2g3v3034010, Lj2g3v3044230, Lj2g3v3057470, Lj2g3v3069810, Lj2g3v3084190, Lj2g3v3084200, Lj2g3v3084210, Lj2g3v3084220, Lj2g3v3086520, Lj2g3v3090610, Lj2g3v3090620, Lj2g3v3106030, Lj2g3v3106150, Lj2g3v3108450, Lj2g3v3109540, Lj2g3v3109550, Lj2g3v3109770, Lj2g3v3121050, Lj2g3v3126730,
Lj2g3v3163980, Lj2g3v3164080, Lj2g3v3188400, Lj2g3v3209580, Lj2g3v3222860, Lj2g3v3223900, Lj2g3v3224230, Lj2g3v3224250, Lj2g3v3224560, Lj2g3v3245760, Lj2g3v3260050, Lj2g3v3281270, Lj2g3v3302430, Lj2g3v3303490, Lj2g3v3314550, Lj2g3v3314560, Lj2g3v3315620, Lj2g3v3315630, Lj2g3v3317700, Lj2g3v3317710, Lj2g3v3318820, Lj2g3v3319020, Lj2g3v3319030, Lj2g3v3319060, Lj2g3v3319270,
Lj2g3v3319560, Lj2g3v3320680, Lj2g3v3320840, Lj2g3v3335050, Lj2g3v3336070, Lj2g3v3337180, Lj2g3v3337320, Lj2g3v3337440, Lj2g3v3337450, Lj2g3v3337500, Lj2g3v3337750, Lj2g3v3337810, Lj2g3v3338950, Lj2g3v3338960, Lj2g3v3339020, Lj2g3v3339060, Lj2g3v3339150, Lj2g3v3339190, Lj2g3v3339320, Lj2g3v3339340, Lj2g3v3339350, Lj2g3v3339360, Lj2g3v3339730, Lj2g3v3341850, Lj2g3v3341860,
Lj2g3v3373130, Lj2g3v3373160, Lj2g3v3373170, Lj2g3v3393220, Lj2g3v3413300, Lj3g3v0000030, Lj3g3v0002220, Lj3g3v0014450, Lj3g3v0028600, Lj3g3v0042060, Lj3g3v0044250, Lj3g3v0064480, Lj3g3v0075590, Lj3g3v0129240, Lj3g3v0129310, Lj3g3v0129320, Lj3g3v0129350, Lj3g3v0139540, Lj3g3v0139610, Lj3g3v0139620, Lj3g3v0235210, Lj3g3v0257340, Lj3g3v0273600, Lj3g3v0275690, Lj3g3v0275710,
Lj3g3v0288900, Lj3g3v0290000, Lj3g3v0290230, Lj3g3v0290240, Lj3g3v0290250, Lj3g3v0290490, Lj3g3v0290580, Lj3g3v0309030, Lj3g3v0323230, Lj3g3v0336700, Lj3g3v0336710, Lj3g3v0339180, Lj3g3v0370380, Lj3g3v0370480, Lj3g3v0381620, Lj3g3v0381700, Lj3g3v0392830, Lj3g3v0394870, Lj3g3v0397190, Lj3g3v0397280, Lj3g3v0397290, Lj3g3v0420550, Lj3g3v0420620, Lj3g3v0420630, Lj3g3v0423930,
Lj3g3v0423960, Lj3g3v0424010, Lj3g3v0424020, Lj3g3v0424030, Lj3g3v0424070, Lj3g3v0424120, Lj3g3v0424150, Lj3g3v0424170, Lj3g3v0428410, Lj3g3v0428500, Lj3g3v0428590, Lj3g3v0428620, Lj3g3v0428630, Lj3g3v0428660, Lj3g3v0428690, Lj3g3v0428700, Lj3g3v0428720, Lj3g3v0428790, Lj3g3v0429240, Lj3g3v0429400, Lj3g3v0429500, Lj3g3v0460930, Lj3g3v0460970, Lj3g3v0461000, Lj3g3v0461010,
Lj3g3v0461570, Lj3g3v0461790, Lj3g3v0462000, Lj3g3v0462010, Lj3g3v0462080, Lj3g3v0462090, Lj3g3v0462270, Lj3g3v0462280, Lj3g3v0462350, Lj3g3v0463500, Lj3g3v0463510, Lj3g3v0463540, Lj3g3v0477990, Lj3g3v0478070, Lj3g3v0478110, Lj3g3v0478140, Lj3g3v0478160, Lj3g3v0478220, Lj3g3v0488320, Lj3g3v0488380, Lj3g3v0488390, Lj3g3v0488420, Lj3g3v0525170, Lj3g3v0527350, Lj3g3v0548520,
Lj3g3v0549590, Lj3g3v0549660, Lj3g3v0565020, Lj3g3v0599560, Lj3g3v0600590, Lj3g3v0612690, Lj3g3v0614850, Lj3g3v0615880, Lj3g3v0618220, Lj3g3v0619310, Lj3g3v0630330, Lj3g3v0630340, Lj3g3v0652740, Lj3g3v0665870, Lj3g3v0668940, Lj3g3v0669070, Lj3g3v0669120, Lj3g3v0669130, Lj3g3v0669140, Lj3g3v0669160, Lj3g3v0681690, Lj3g3v0681700, Lj3g3v0681760, Lj3g3v0681780, Lj3g3v0684930,
Lj3g3v0708090, Lj3g3v0718350, Lj3g3v0718360, Lj3g3v0718510, Lj3g3v0718670, Lj3g3v0719870, Lj3g3v0719880, Lj3g3v0719890, Lj3g3v0719900, Lj3g3v0719910, Lj3g3v0719930, Lj3g3v0730270, Lj3g3v0730350, Lj3g3v0741510, Lj3g3v0742540, Lj3g3v0742550, Lj3g3v0744680, Lj3g3v0754830, Lj3g3v0754940, Lj3g3v0755050, Lj3g3v0755060, Lj3g3v0755090, Lj3g3v0755110, Lj3g3v0755130, Lj3g3v0755170,
Lj3g3v0755190, Lj3g3v0755390, Lj3g3v0755400, Lj3g3v0755410, Lj3g3v0755710, Lj3g3v0755780, Lj3g3v0765860, Lj3g3v0766000, Lj3g3v0787270, Lj3g3v0797320, Lj3g3v0797410, Lj3g3v0797510, Lj3g3v0807650, Lj3g3v0807690, Lj3g3v0821110, Lj3g3v0821470, Lj3g3v0821500, Lj3g3v0824590, Lj3g3v0824650, Lj3g3v0824920, Lj3g3v0883710, Lj3g3v0893880, Lj3g3v0917060, Lj3g3v0932390, Lj3g3v0937670,
Lj3g3v0937790, Lj3g3v0937890, Lj3g3v0937900, Lj3g3v0938080, Lj3g3v0938210, Lj3g3v0948290, Lj3g3v0948300, Lj3g3v0948650, Lj3g3v0948870, Lj3g3v0948880, Lj3g3v0948910, Lj3g3v0948960, Lj3g3v0950070, Lj3g3v0950130, Lj3g3v0950380, Lj3g3v0950420, Lj3g3v0950430, Lj3g3v0950450, Lj3g3v0950670, Lj3g3v0950750, Lj3g3v0950770, Lj3g3v0964190, Lj3g3v0965630, Lj3g3v0965650, Lj3g3v0965660,
Lj3g3v0965750, Lj3g3v0965760, Lj3g3v0965950, Lj3g3v0966030, Lj3g3v0966060, Lj3g3v0966100, Lj3g3v0966190, Lj3g3v0966280, Lj3g3v0966320, Lj3g3v0966370, Lj3g3v0966430, Lj3g3v0966520, Lj3g3v0966530, Lj3g3v0966720, Lj3g3v1010930, Lj3g3v1011070, Lj3g3v1011080, Lj3g3v1011150, Lj3g3v1015440, Lj3g3v1015460, Lj3g3v1015470, Lj3g3v1038680, Lj3g3v1048930, Lj3g3v1049010, Lj3g3v1059060,
Lj3g3v1060150, Lj3g3v1061290, Lj3g3v1062510, Lj3g3v1075090, Lj3g3v1101600, Lj3g3v1101760, Lj3g3v1112910, Lj3g3v1112950, Lj3g3v1113060, Lj3g3v1113090, Lj3g3v1113170, Lj3g3v1113590, Lj3g3v1113610, Lj3g3v1113630, Lj3g3v1114720, Lj3g3v1128880, Lj3g3v1128970, Lj3g3v1128980, Lj3g3v1129030, Lj3g3v1130080, Lj3g3v1131090, Lj3g3v1131100, Lj3g3v1131210, Lj3g3v1132680, Lj3g3v1132690,
Lj3g3v1204580, Lj3g3v1225610, Lj3g3v1238810, Lj3g3v1238840, Lj3g3v1239920, Lj3g3v1261030, Lj3g3v1261080, Lj3g3v1261170.3, Lj3g3v1262270, Lj3g3v1293360, Lj3g3v1293370, Lj3g3v1294570, Lj3g3v1294660, Lj3g3v1297030, Lj3g3v1297180, Lj3g3v1297190, Lj3g3v1297200, Lj3g3v1297210, Lj3g3v1297230, Lj3g3v1297250, Lj3g3v1313790, Lj3g3v1314800, Lj3g3v1314830, Lj3g3v1339060, Lj3g3v1340290,
Lj3g3v1340340, Lj3g3v1340350, Lj3g3v1340410, Lj3g3v1340530, Lj3g3v1343690, Lj3g3v1343710, Lj3g3v1353730, Lj3g3v1377970, Lj3g3v1377990, Lj3g3v1378000, Lj3g3v1378130, Lj3g3v1378310, Lj3g3v1378320, Lj3g3v1393750, Lj3g3v1393760, Lj3g3v1393800, Lj3g3v1393810, Lj3g3v1403880, Lj3g3v1403950, Lj3g3v1404090, Lj3g3v1404100, Lj3g3v1407340, Lj3g3v1407370, Lj3g3v1407390, Lj3g3v1407460,
Lj3g3v1407490, Lj3g3v1411760, Lj3g3v1422950, Lj3g3v1428130, Lj3g3v1440200, Lj3g3v1451440, Lj3g3v1461450, Lj3g3v1472530, Lj3g3v1473580, Lj3g3v1475610, Lj3g3v1475660, Lj3g3v1475800, Lj3g3v1528040, Lj3g3v1541390, Lj3g3v1546580, Lj3g3v1570170, Lj3g3v1581610, Lj3g3v1591630, Lj3g3v1591640, Lj3g3v1591670, Lj3g3v1602770, Lj3g3v1602780, Lj3g3v1602790, Lj3g3v1603890, Lj3g3v1604030,
Lj3g3v1604060, Lj3g3v1605080, Lj3g3v1606140, Lj3g3v1617190, Lj3g3v1631730, Lj3g3v1631750, Lj3g3v1631810, Lj3g3v1631910, Lj3g3v1642010, Lj3g3v1642020, Lj3g3v1642100, Lj3g3v1642110, Lj3g3v1642120, Lj3g3v1642190, Lj3g3v1642270, Lj3g3v1642280, Lj3g3v1652310, Lj3g3v1663490, Lj3g3v1665670, Lj3g3v1665810, Lj3g3v1665820, Lj3g3v1665990, Lj3g3v1666000, Lj3g3v1666200, Lj3g3v1666260,
Lj3g3v1667280, Lj3g3v1667290, Lj3g3v1670370, Lj3g3v1683560, Lj3g3v1684590, Lj3g3v1696690, Lj3g3v1729150, Lj3g3v1729170, Lj3g3v1760420, Lj3g3v1770600, Lj3g3v1770610, Lj3g3v1770630, Lj3g3v1770710, Lj3g3v1770820, Lj3g3v1773040, Lj3g3v1788860, Lj3g3v1820540, Lj3g3v1820800, Lj3g3v1820810, Lj3g3v1832010, Lj3g3v1832020, Lj3g3v1834120, Lj3g3v1834130, Lj3g3v1834150, Lj3g3v1834210,
Lj3g3v1855680, Lj3g3v1855780, Lj3g3v1876060, Lj3g3v1876070, Lj3g3v1876080, Lj3g3v1876220, Lj3g3v1906560, Lj3g3v1918720, Lj3g3v1931850, Lj3g3v1931860, Lj3g3v1933100, Lj3g3v1953300, Lj3g3v1953310, Lj3g3v1953330, Lj3g3v1953350, Lj3g3v1953470, Lj3g3v1953540, Lj3g3v1953550, Lj3g3v1953560, Lj3g3v1956730, Lj3g3v1956740, Lj3g3v1957890, Lj3g3v1981150, Lj3g3v1981260, Lj3g3v1981300,
Lj3g3v1983380, Lj3g3v1983390, Lj3g3v1983400, Lj3g3v1983520, Lj3g3v1983600, Lj3g3v1993690, Lj3g3v1993750, Lj3g3v1993770, Lj3g3v1993790, Lj3g3v1993810, Lj3g3v1993830, Lj3g3v2027040, Lj3g3v2027050, Lj3g3v2027100, Lj3g3v2027150, Lj3g3v2027310, Lj3g3v2027420, Lj3g3v2040170, Lj3g3v2042250, Lj3g3v2054350, Lj3g3v2054390, Lj3g3v2057520, Lj3g3v2074860, Lj3g3v2075880, Lj3g3v2085930,
Lj3g3v2095970, Lj3g3v2108180, Lj3g3v2185860, Lj3g3v2210320, Lj3g3v2210330, Lj3g3v2210340, Lj3g3v2210370, Lj3g3v2210380, Lj3g3v2210420, Lj3g3v2210430, Lj3g3v2210440, Lj3g3v2236890, Lj3g3v2247040, Lj3g3v2247070, Lj3g3v2247100, Lj3g3v2247150, Lj3g3v2285480, Lj3g3v2285490, Lj3g3v2286550, Lj3g3v2296580, Lj3g3v2297650, Lj3g3v2314190, Lj3g3v2315310, Lj3g3v2315390, Lj3g3v2316610,
Lj3g3v2316670, Lj3g3v2317830, Lj3g3v2317900, Lj3g3v2317910, Lj3g3v2317920, Lj3g3v2317970, Lj3g3v2318050, Lj3g3v2318140, Lj3g3v2318350, Lj3g3v2320530, Lj3g3v2320620, Lj3g3v2320750, Lj3g3v2340910, Lj3g3v2341020, Lj3g3v2341030, Lj3g3v2341040, Lj3g3v2341050, Lj3g3v2341060, Lj3g3v2341070, Lj3g3v2388660, Lj3g3v2388750, Lj3g3v2400810, Lj3g3v2441710, Lj3g3v2442100, Lj3g3v2442110,
Lj3g3v2443200, Lj3g3v2443250, Lj3g3v2453350, Lj3g3v2453380, Lj3g3v2477610, Lj3g3v2480960, Lj3g3v2484060, Lj3g3v2484070, Lj3g3v2515210, Lj3g3v2515290, Lj3g3v2515470, Lj3g3v2517930, Lj3g3v2520100, Lj3g3v2532260, Lj3g3v2563430, Lj3g3v2564450, Lj3g3v2575520, Lj3g3v2575570, Lj3g3v2575770, Lj3g3v2576030, Lj3g3v2576210, Lj3g3v2576260, Lj3g3v2576450, Lj3g3v2576570, Lj3g3v2576610,
Lj3g3v2576620, Lj3g3v2576820, Lj3g3v2576840, Lj3g3v2634540, Lj3g3v2658830, Lj3g3v2661300, Lj3g3v2661910, Lj3g3v2661930, Lj3g3v2661960, Lj3g3v2661980, Lj3g3v2662010, Lj3g3v2663140, Lj3g3v2664330, Lj3g3v2664340, Lj3g3v2664380, Lj3g3v2664400, Lj3g3v2666470, Lj3g3v2691740, Lj3g3v2693020, Lj3g3v2693060, Lj3g3v2693070, Lj3g3v2693140, Lj3g3v2693320, Lj3g3v2693330, Lj3g3v2693340,
Lj3g3v2693350, Lj3g3v2693360, Lj3g3v2693420, Lj3g3v2693430, Lj3g3v2706660, Lj3g3v2707710, Lj3g3v2718790, Lj3g3v2719930, Lj3g3v2719940, Lj3g3v2721460, Lj3g3v2722480, Lj3g3v2723670, Lj3g3v2723700, Lj3g3v2723710, Lj3g3v2723750, Lj3g3v2723760, Lj3g3v2723770, Lj3g3v2735070, Lj3g3v2735080, Lj3g3v2737480, Lj3g3v2738610, Lj3g3v2742980, Lj3g3v2742990, Lj3g3v2769310, Lj3g3v2785680,
Lj3g3v2807880, Lj3g3v2807890, Lj3g3v2809100, Lj3g3v2809110, Lj3g3v2809180, Lj3g3v2809370, Lj3g3v2809730, Lj3g3v2810110, Lj3g3v2811140, Lj3g3v2837410, Lj3g3v2838520, Lj3g3v2850090, Lj3g3v2850100, Lj3g3v2851180, Lj3g3v2851240, Lj3g3v2873620, Lj3g3v2873630, Lj3g3v2886920, Lj3g3v2886950, Lj3g3v2886980, Lj3g3v2887020, Lj3g3v2888470, Lj3g3v2888570, Lj3g3v2901810, Lj3g3v2904040,
Lj3g3v2904060, Lj3g3v2906250, Lj3g3v2908380, Lj3g3v2909730, Lj3g3v2920910, Lj3g3v2920970, Lj3g3v2921050, Lj3g3v2921090, Lj3g3v2926290, Lj3g3v2948650, Lj3g3v2991320, Lj3g3v2995950, Lj3g3v3006140, Lj3g3v3006150, Lj3g3v3006420, Lj3g3v3016620, Lj3g3v3016630, Lj3g3v3026810, Lj3g3v3031050, Lj3g3v3032060, Lj3g3v3033230, Lj3g3v3033260, Lj3g3v3056610, Lj3g3v3056620, Lj3g3v3056690,
Lj3g3v3056720, Lj3g3v3056800, Lj3g3v3056820, Lj3g3v3056860, Lj3g3v3079200, Lj3g3v3085480, Lj3g3v3085770, Lj3g3v3085790, Lj3g3v3085810, Lj3g3v3085950, Lj3g3v3107610, Lj3g3v3132880, Lj3g3v3154020, Lj3g3v3188550, Lj3g3v3200850, Lj3g3v3211090, Lj3g3v3235420, Lj3g3v3236500, Lj3g3v3236720, Lj3g3v3236730, Lj3g3v3260400, Lj3g3v3260410, Lj3g3v3261480, Lj3g3v3261490, Lj3g3v3261500,
Lj3g3v3315960, Lj3g3v3336170, Lj3g3v3337540, Lj3g3v3337550, Lj3g3v3337560, Lj3g3v3337580, Lj3g3v3337610, Lj3g3v3337620, Lj3g3v3337630, Lj3g3v3337640, Lj3g3v3337690, Lj3g3v3337700, Lj3g3v3338600, Lj3g3v3360750, Lj3g3v3362000, Lj3g3v3363470, Lj3g3v3363490, Lj3g3v3363510, Lj3g3v3363520, Lj3g3v3363540, Lj3g3v3374650, Lj3g3v3375960, Lj3g3v3375970, Lj3g3v3375990, Lj3g3v3376200,
Lj3g3v3376240, Lj3g3v3376350, Lj3g3v3376500, Lj3g3v3386650, Lj3g3v3430220, Lj3g3v3451370, Lj3g3v3453440, Lj3g3v3475640, Lj3g3v3475740, Lj3g3v3500130, Lj3g3v3510290, Lj3g3v3513410, Lj3g3v3513440, Lj3g3v3513500, Lj3g3v3513700, Lj3g3v3513790, Lj3g3v3523850, Lj3g3v3525950, Lj3g3v3527320, Lj3g3v3527380, Lj3g3v3528610, Lj3g3v3541690, Lj3g3v3541710, Lj3g3v3541720, Lj3g3v3553960,
Lj3g3v3557040, Lj3g3v3613600, Lj3g3v3617770, Lj3g3v3627840, Lj3g3v3627890, Lj3g3v3639010, Lj3g3v3639020, Lj3g3v3639030, Lj3g3v3639120, Lj3g3v3639200, Lj3g3v3639410, Lj3g3v3639560, Lj3g3v3639570, Lj3g3v3639580, Lj3g3v3639700, Lj3g3v3639720, Lj3g3v3639730, Lj3g3v3639850, Lj3g3v3640120, Lj3g3v3640200, Lj3g3v3640210, Lj3g3v3654520, Lj3g3v3678750, Lj3g3v3689950, Lj3g3v3690080,
Lj3g3v3690090, Lj3g3v3690100, Lj3g3v3725550, Lj3g3v3737700, Lj3g3v3737710, Lj3g3v3752090, Lj3g3v3752100, Lj3g3v3752290, Lj3g3v3752330, Lj3g3v3755430, Lj4g3v0014330, Lj4g3v0015340, Lj4g3v0037560, Lj4g3v0047590, Lj4g3v0047620, Lj4g3v0070940, Lj4g3v0072180, Lj4g3v0072440, Lj4g3v0072460, Lj4g3v0073480, Lj4g3v0073500, Lj4g3v0073510, Lj4g3v0073540, Lj4g3v0095170, Lj4g3v0109360,
Lj4g3v0119580, Lj4g3v0119590, Lj4g3v0119850, Lj4g3v0120000, Lj4g3v0120010, Lj4g3v0120270, Lj4g3v0120280, Lj4g3v0131480, Lj4g3v0133560, Lj4g3v0137730, Lj4g3v0137760, Lj4g3v0147770, Lj4g3v0148810, Lj4g3v0149380, Lj4g3v0149390, Lj4g3v0149400, Lj4g3v0149430, Lj4g3v0151560.2, Lj4g3v0151590, Lj4g3v0151620, Lj4g3v0153780, Lj4g3v0153820, Lj4g3v0163990, Lj4g3v0166090, Lj4g3v0166220,
Lj4g3v0177480, Lj4g3v0177630, Lj4g3v0177640, Lj4g3v0177650, Lj4g3v0189890, Lj4g3v0189920, Lj4g3v0189960, Lj4g3v0189970, Lj4g3v0244060, Lj4g3v0244090, Lj4g3v0280910, Lj4g3v0280920, Lj4g3v0280930, Lj4g3v0280970, Lj4g3v0281020, Lj4g3v0286090, Lj4g3v0286100, Lj4g3v0298390, Lj4g3v0299420, Lj4g3v0299440, Lj4g3v0335760, Lj4g3v0335820, Lj4g3v0335830, Lj4g3v0336300, Lj4g3v0336350,
Lj4g3v0336400, Lj4g3v0336410, Lj4g3v0336470, Lj4g3v0336590, Lj4g3v0336600, Lj4g3v0336620, Lj4g3v0336800, Lj4g3v0336830, Lj4g3v0336860, Lj4g3v0336880, Lj4g3v0338010, Lj4g3v0338110, Lj4g3v0340660, Lj4g3v0340710, Lj4g3v0340820, Lj4g3v0341040, Lj4g3v0341130, Lj4g3v0363530, Lj4g3v0364550, Lj4g3v0365680, Lj4g3v0386050, Lj4g3v0386220, Lj4g3v0409430, Lj4g3v0409480, Lj4g3v0409550

Regulon: Lj1g3v3930420 targets
